Organism: Ligilactobacillus ceti DSM 22408. Proteins placed by automatic annotation (unreviewed entries).

Sub-pathway: (R,R)-butane-2,3-diol from pyruvate
Step 2 of 3: acetolactate decarboxylase (EC 4.1.1.5). Genes: IV53_GL001212 (A0A0R2KJH9)
  (2S)-2-acetolactate + H(+) = (R)-acetoin + CO2 [RHEA:21580]

Pathway: (R,R)-butane-2,3-diol biosynthesis (polyol metabolism) in Ligilactobacillus ceti DSM 22408.
